One subsystem of AGORA2 Enterococcus cecorum DSM 20682, a genome-scale metabolic model of Enterococcus cecorum DSM 20682, version 2.01: 6 reactions and 6 genes.

1. Ferroxidase, EC 1.16.3.1
   4 Fe2+ + 4 proton + O2 → 4 Fe3+ + 2 Water  (cytosol)
   Genes: g.29600.CDS.744
   MetaNetX MNXR2250

2. GTP diphosphokinase, EC 2.7.6.5
   ATP + GTP → AMP + Guanosine 3-diphosphate 5-triphosphate + proton  (cytosol)
   Genes: g.29600.CDS.47 or g.29600.CDS.1976
   MetaNetX MNXR69192

3. 5-Nucleotidase (dTMP), EC 3.1.3.35, 3.1.3.5, 3.1.3.89
   Water + NMN → hydrogenphosphate + N-Ribosylnicotinamide  (cytosol)
   Genes: g.29600.CDS.270
   MetaNetX MNXR15016

4. Riboflavin Kinase, EC 2.7.1.26
   ATP + Riboflavin → ADP + FMN + proton  (cytosol)
   Genes: 1121864.4.2213_17_19.peg
   KEGG R00549; MetaNetX MNXR103429

5. FMN Adenylyltransferase, EC 2.7.7.2
   ATP + FMN + proton → Flavin adenine dinucleotide oxidized + Diphosphate  (cytosol)
   Genes: 1121864.4.2213_17_19.peg
   Rhea 17240; KEGG R00161; MetaNetX MNXR95501

6. FMN reductase, EC 1.5.1.29
   FMN + proton + Nicotinamide adenine dinucleotide - reduced → Reduced FMN + Nicotinamide adenine dinucleotide  (cytosol)
   Genes: g.29600.CDS.2067
   MetaNetX MNXR69003

Genes: g.29600.CDS.744, 1121864.4.2213_17_19.peg, g.29600.CDS.2067, g.29600.CDS.47, g.29600.CDS.1976, g.29600.CDS.270

Subsystem: Vitamin B2 metabolism